Metabolic network seed_Opt83332_1 of Mycobacterium tuberculosis (strain ATCC 25618 / H37Rv): one group of reactions.

- (EX_cpd00067_e): H(+) [extracellular region] <=> H(+) [model boundary]
- (EX_cpd00080_e): sn-glycerol 3-phosphate [extracellular region] <=> sn-glycerol 3-phosphate [model boundary]
- (EX_cpd00540_e): glycine betaine [extracellular region] <=> glycine betaine [model boundary]
- (EX_cpd00033_e): glycine [extracellular region] <=> glycine [model boundary]
- (EX_cpd00531_e): Hg(2+) [extracellular region] <=> Hg(2+) [model boundary]
- (EX_cpd00205_e): K(+) [extracellular region] <=> K(+) [model boundary]
- (EX_cpd00254_e): Mg(2+) [extracellular region] <=> Mg(2+) [model boundary]
- (EX_cpd00030_e): Mn(2+) [extracellular region] <=> Mn(2+) [model boundary]
- (EX_cpd11574_e): molybdate [extracellular region] <=> molybdate [model boundary]
- (EX_cpd00075_e): nitrite [extracellular region] <=> nitrite [model boundary]
- (EX_cpd00013_e): NH4(+) [extracellular region] <=> NH4(+) [model boundary]
- (EX_cpd00244_e): Ni(2+) [extracellular region] <=> Ni(2+) [model boundary]
- (EX_cpd00209_e): nitrate [extracellular region] <=> nitrate [model boundary]
- (EX_cpd00007_e): O2 [extracellular region] <=> O2 [model boundary]
- (EX_cpd00064_e): L-ornithine [extracellular region] <=> L-ornithine [model boundary]
- (EX_cpd00054_e): L-serine [extracellular region] <=> L-serine [model boundary]
- (EX_cpd00048_e): sulfate [extracellular region] <=> sulfate [model boundary]
- (EX_cpd00264_e): spermidine [extracellular region] <=> spermidine [model boundary]
- (EX_cpd00036_e): succinate [extracellular region] <=> succinate [model boundary]
- (EX_cpd00268_e): thiosulfate [extracellular region] <=> thiosulfate [model boundary]
- (EX_cpd00034_e): Zn(2+) [extracellular region] <=> Zn(2+) [model boundary]
- (BIOMASS_EXT/EX_cpd11416_c): biomass [cytoplasm] <=> biomass [model boundary]
- (EX_cpd11582_e): Ala L Thr L [extracellular region] <=> Ala L Thr L [model boundary]
- (EX_cpd11586_e): Ala L glu L [extracellular region] <=> Ala L glu L [model boundary]
- (EX_cpd11583_e): L-alanyl-L-leucine [extracellular region] <=> L-alanyl-L-leucine [model boundary]
- (EX_cpd11581_e): Gly asn L [extracellular region] <=> Gly asn L [model boundary]
- (EX_cpd11592_e): Gly glu L [extracellular region] <=> Gly glu L [model boundary]
- (EX_cpd11588_e): Gly pro L [extracellular region] <=> Gly pro L [model boundary]
- (EX_cpd11590_e): Met L ala L [extracellular region] <=> Met L ala L [model boundary]
- (EX_cpd00009_e): phosphate [extracellular region] <=> phosphate [model boundary]
- (EX_cpd00129_e): L-proline [extracellular region] <=> L-proline [model boundary]
- (EX_cpd00073_e): urea [extracellular region] <=> urea [model boundary]
- (EX_cpd00305_e): thiamine [extracellular region] <=> thiamine [model boundary]
- (EX_cpd00106_e): fumarate [extracellular region] <=> fumarate [model boundary]
- (EX_cpd04097_e): Pb(2+) [extracellular region] <=> Pb(2+) [model boundary]
- (EX_cpd04098_e): arsenite [extracellular region] <=> arsenite [model boundary]
- (EX_cpd00130_e): (S)-malate [extracellular region] <=> (S)-malate [model boundary]
- (EX_cpd03725_e): Fe(III)dicitrate [extracellular region] <=> Fe(III)dicitrate [model boundary]
- (EX_cpd11589_e): glycyl-L-aspartate [extracellular region] <=> glycyl-L-aspartate [model boundary]
- (EX_cpd11580_e): glycyl-L-glutamine [extracellular region] <=> glycyl-L-glutamine [model boundary]
- (EX_cpd11591_e): glycyl-L-methionine [extracellular region] <=> glycyl-L-methionine [model boundary]
- (EX_cpd00117_e): D-alanine [extracellular region] <=> D-alanine [model boundary]
- (EX_cpd01048_e): arsenate [extracellular region] <=> arsenate [model boundary]
- (EX_cpd00063_e): Ca(2+) [extracellular region] <=> Ca(2+) [model boundary]
- (EX_cpd01012_e): Cd(2+) [extracellular region] <=> Cd(2+) [model boundary]
- (EX_cpd01017_e): L-cysteinylglycine [extracellular region] <=> L-cysteinylglycine [model boundary]
- (EX_cpd00137_e): citrate [extracellular region] <=> citrate [model boundary]
- (EX_cpd00099_e): chloride [extracellular region] <=> chloride [model boundary]
- (EX_cpd00011_e): CO2 [extracellular region] <=> CO2 [model boundary]
- (EX_cpd00149_e): Co(2+) [extracellular region] <=> Co(2+) [model boundary]
- (EX_cpd00058_e): Cu(2+) [extracellular region] <=> Cu(2+) [model boundary]
- (EX_cpd00550_e): D-serine [extracellular region] <=> D-serine [model boundary]
- (EX_cpd00001_e): H2O [extracellular region] <=> H2O [model boundary]
- (EX_cpd10515_e): Fe(2+) [extracellular region] <=> Fe(2+) [model boundary]
- (EX_cpd10516_e): Fe(3+) [extracellular region] <=> Fe(3+) [model boundary]
- (EX_cpd11585_e): L-alanylglycine [extracellular region] <=> L-alanylglycine [model boundary]
- (EX_cpd11593_e): L-alanyl-L-aspartate [extracellular region] <=> L-alanyl-L-aspartate [model boundary]
- (EX_cpd15605_e): Gly-Phe [extracellular region] <=> Gly-Phe [model boundary]
- (EX_cpd15603_e): Gly-Cys [extracellular region] <=> Gly-Cys [model boundary]
- (EX_cpd15606_e): Gly-Tyr [extracellular region] <=> Gly-Tyr [model boundary]
- (EX_cpd11587_e): L-alanyl-L-glutamine [extracellular region] <=> L-alanyl-L-glutamine [model boundary]
- (EX_cpd11584_e): L-alanyl-L-histidine [extracellular region] <=> L-alanyl-L-histidine [model boundary]
- (EX_cpd15604_e): glycyl-L-leucine [extracellular region] <=> glycyl-L-leucine [model boundary]

Group: exchange with the medium
